# Peptidoglycan biosynthesis - Pseudoalteromonas piratica
KEGG pathway pseo00550
Organism: Pseudoalteromonas piratica (Prokaryotes > Bacteria > other Gammaproteobacteria > Pseudoalteromonas)
The steps and any description are KEGG's general ones. This genome's genes are matched to them by orthology.
Class: Metabolism > Glycan biosynthesis and metabolism

[Reactions]
UDP-N-acetyl-alpha-D-glucosamine => UDP-N-acetyl-3-(1-carboxyvinyl)-D-glucosamine. Phosphoenolpyruvate + UDP-N-acetyl-alpha-D-glucosamine <=> UDP-N-acetyl-3-(1-carboxyvinyl)-D-glucosamine + Orthophosphate (R00660, EC 2.5.1.7). Catalysed by UDP-N-acetylglucosamine 1-carboxyvinyltransferase: OM33_01935.
UDP-N-acetyl-3-(1-carboxyvinyl)-D-glucosamine => UDP-N-acetylmuramate. UDP-N-acetylmuramate + NAD+ <=> UDP-N-acetyl-3-(1-carboxyvinyl)-D-glucosamine + NADH + H+ (R03191, EC 1.3.1.98). Catalysed by UDP-N-acetylmuramate dehydrogenase: OM33_03795.
UDP-N-acetylmuramate => UDP-N-acetylmuramoyl-L-alanine. ATP + UDP-N-acetylmuramate + L-Alanine <=> ADP + Orthophosphate + UDP-N-acetylmuramoyl-L-alanine (R03193, EC 6.3.2.8). Catalysed by UDP-N-acetylmuramate--alanine ligase: murC (OM33_04890).
UDP-N-acetylmuramoyl-L-alanine => UDP-N-acetylmuramoyl-L-alanyl-D-glutamate. ATP + UDP-N-acetylmuramoyl-L-alanine + D-Glutamate <=> ADP + Orthophosphate + UDP-N-acetylmuramoyl-L-alanyl-D-glutamate (R02783, EC 6.3.2.9). Catalysed by UDP-N-acetylmuramoylalanine--D-glutamate ligase: OM33_04875.
UDP-N-acetylmuramoyl-L-alanyl-gamma-D-glutamyl-L-lysine + D-Alanyl-D-alanine => UDPMurNAc(oyl-L-Ala-D-gamma-Glu-L-Lys-D-Ala-D-Ala). ATP + UDP-N-acetylmuramoyl-L-alanyl-gamma-D-glutamyl-L-lysine + D-Alanyl-D-alanine <=> ADP + Orthophosphate + UDPMurNAc(oyl-L-Ala-D-gamma-Glu-L-Lys-D-Ala-D-Ala) (R04573, EC 6.3.2.10). Catalysed by UDP-N-acetylmuramoyl-tripeptide--D-alanyl-D-alanine ligase: murF (OM33_04865).
UDPMurNAc(oyl-L-Ala-D-gamma-Glu-L-Lys-D-Ala-D-Ala) + di-trans,poly-cis-Undecaprenyl phosphate => MurAc(oyl-L-Ala-D-gamma-Glu-L-Lys-D-Ala-D-Ala)-diphospho-undecaprenol. UDPMurNAc(oyl-L-Ala-D-gamma-Glu-L-Lys-D-Ala-D-Ala) + di-trans,poly-cis-Undecaprenyl phosphate <=> UMP + MurAc(oyl-L-Ala-D-gamma-Glu-L-Lys-D-Ala-D-Ala)-diphospho-undecaprenol (R05629, EC 2.7.8.13). Catalysed by phospho-N-acetylmuramoyl-pentapeptide-transferase: OM33_04870.
MurAc(oyl-L-Ala-D-gamma-Glu-L-Lys-D-Ala-D-Ala)-diphospho-undecaprenol => Undecaprenyl-diphospho-N-acetylmuramoyl-(N-acetylglucosamine)-L-alanyl-gamma-D-glutamyl-L-lysyl-D-alanyl-D-alanine. MurAc(oyl-L-Ala-D-gamma-Glu-L-Lys-D-Ala-D-Ala)-diphospho-undecaprenol + UDP-N-acetyl-alpha-D-glucosamine <=> Undecaprenyl-diphospho-N-acetylmuramoyl-(N-acetylglucosamine)-L-alanyl-gamma-D-glutamyl-L-lysyl-D-alanyl-D-alanine + UDP (R05662, EC 2.4.1.227). Catalysed by UDP-N-acetylglucosamine--N-acetylmuramyl-(pentapeptide) pyrophosphoryl-undecaprenol N-acetylglucosamine transferase: murG (OM33_04885).
UDP-N-acetylmuramoyl-L-alanyl-D-glutamate => UDP-N-acetylmuramoyl-L-alanyl-gamma-D-glutamyl-meso-2,6-diaminopimelate. ATP + UDP-N-acetylmuramoyl-L-alanyl-D-glutamate + meso-2,6-Diaminoheptanedioate <=> ADP + Orthophosphate + UDP-N-acetylmuramoyl-L-alanyl-gamma-D-glutamyl-meso-2,6-diaminopimelate (R02788, EC 6.3.2.13). Catalysed by UDP-N-acetylmuramoyl-L-alanyl-D-glutamate--2,6-diaminopimelate ligase: OM33_04860.
UDP-N-acetylmuramoyl-L-alanyl-gamma-D-glutamyl-meso-2,6-diaminopimelate + D-Alanyl-D-alanine => UDP-N-acetylmuramoyl-L-alanyl-D-glutamyl-6-carboxy-L-lysyl-D-alanyl-D-alanine. ATP + UDP-N-acetylmuramoyl-L-alanyl-gamma-D-glutamyl-meso-2,6-diaminopimelate + D-Alanyl-D-alanine <=> ADP + Orthophosphate + UDP-N-acetylmuramoyl-L-alanyl-D-glutamyl-6-carboxy-L-lysyl-D-alanyl-D-alanine (R04617, EC 6.3.2.10). Catalysed by UDP-N-acetylmuramoyl-tripeptide--D-alanyl-D-alanine ligase: murF.
UDP-N-acetylmuramoyl-L-alanyl-D-glutamyl-6-carboxy-L-lysyl-D-alanyl-D-alanine + di-trans,poly-cis-Undecaprenyl phosphate => Undecaprenyl-diphospho-N-acetylmuramoyl-L-alanyl-D-glutamyl-meso-2,6-diaminopimeloyl-D-alanyl-D-alanine. UDP-N-acetylmuramoyl-L-alanyl-D-glutamyl-6-carboxy-L-lysyl-D-alanyl-D-alanine + di-trans,poly-cis-Undecaprenyl phosphate <=> UMP + Undecaprenyl-diphospho-N-acetylmuramoyl-L-alanyl-D-glutamyl-meso-2,6-diaminopimeloyl-D-alanyl-D-alanine (R05630, EC 2.7.8.13). Catalysed by phospho-N-acetylmuramoyl-pentapeptide-transferase: OM33_04870.
Undecaprenyl-diphospho-N-acetylmuramoyl-L-alanyl-D-glutamyl-meso-2,6-diaminopimeloyl-D-alanyl-D-alanine => Undecaprenyl-diphospho-N-acetylmuramoyl-(N-acetylglucosamine)-L-alanyl-D-glutamyl-meso-2,6-diaminopimeloyl-D-alanyl-D-alanine. Undecaprenyl-diphospho-N-acetylmuramoyl-L-alanyl-D-glutamyl-meso-2,6-diaminopimeloyl-D-alanyl-D-alanine + UDP-N-acetyl-alpha-D-glucosamine <=> Undecaprenyl-diphospho-N-acetylmuramoyl-(N-acetylglucosamine)-L-alanyl-D-glutamyl-meso-2,6-diaminopimeloyl-D-alanyl-D-alanine + UDP (R05032, EC 2.4.1.227). Catalysed by UDP-N-acetylglucosamine--N-acetylmuramyl-(pentapeptide) pyrophosphoryl-undecaprenol N-acetylglucosamine transferase: murG.
UDP-N-acetyl-3-(1-carboxyvinyl)-D-glucosamine => UDP-N-acetylmuramate. UDP-N-acetylmuramate + NADP+ <=> UDP-N-acetyl-3-(1-carboxyvinyl)-D-glucosamine + NADPH + H+ (R03192, EC 1.3.1.98). Catalysed by UDP-N-acetylmuramate dehydrogenase: OM33_03795.
D-Alanine <=> D-Alanyl-D-alanine. ATP + 2 D-Alanine <=> ADP + Orthophosphate + D-Alanyl-D-alanine (R01150, EC 6.3.2.4). Catalysed by D-alanine-D-alanine ligase: OM33_04895.
trans,trans-Farnesyl diphosphate => di-trans,poly-cis-Undecaprenyl diphosphate. trans,trans-Farnesyl diphosphate + 8 Isopentenyl diphosphate <=> di-trans,poly-cis-Undecaprenyl diphosphate + 8 Diphosphate (R06447, EC 2.5.1.31). Catalysed by undecaprenyl diphosphate synthase: OM33_12805.
di-trans,poly-cis-Undecaprenyl diphosphate => di-trans,poly-cis-Undecaprenyl phosphate. di-trans,poly-cis-Undecaprenyl diphosphate + H2O <=> di-trans,poly-cis-Undecaprenyl phosphate + Orthophosphate (R05627, EC 3.6.1.27). Catalysed by undecaprenyl-diphosphatase: OM33_05690; undecaprenyl-diphosphatase: OM33_01525.

[Other genes on the map]
OM33_01460: penicillin-sensitive transpeptidase [K05366; EC 2.4.99.28, 3.4.16.4]
OM33_14495: peptidase [K05365; EC 2.4.99.28, 3.4.16.4]
OM33_04880: cell division protein FtsW [K03588; EC 2.4.99.28]
OM33_09050: rod shape-determining protein RodA [K05837; EC 2.4.99.28]
OM33_09055: penicillin-binding protein 2 [K05515; EC 3.4.16.4]
OM33_04855: cell division protein FtsI [K03587; EC 3.4.16.4]
OM33_09040: D-alanyl-D-alanine carboxypeptidase [K07258; EC 3.4.16.4]
